Taurine and hypotaurine metabolism - Callithrix jacchus (white-tufted-ear marmoset)
KEGG pathway cjc00430
Organism: Callithrix jacchus (white-tufted-ear marmoset) (Eukaryotes > Animals > Mammals > Primates)
Derived from the reference map by orthology, which does not show that the pathway is active here.
Class: Metabolism > Metabolism of other amino acids

[Reactions]
* L-Cysteine => 3-Sulfino-L-alanine. L-Cysteine + Oxygen <=> 3-Sulfino-L-alanine (R00893, EC 1.13.11.20). Catalysed by cysteine dioxygenase: CDO1 (100407992).
* L-Cysteate => Taurine. L-Cysteate <=> Taurine + CO2 (R01682, EC 4.1.1.15, 4.1.1.29). Catalysed by glutamate decarboxylase: GAD1 (100411537), GAD2 (100392568); sulfinoalanine decarboxylase / aspartate 1-decarboxylase: GADL1 (100389860), CSAD (100402142).
* Taurine => 5-L-Glutamyl-taurine. (5-L-Glutamyl)-peptide + Taurine <=> Peptide + 5-L-Glutamyl-taurine (R01687, EC 2.3.2.2). Catalysed by gamma-glutamyltranspeptidase / glutathione hydrolase: GGT6 (100397650), GGT7 (100397493), 100386996; gamma-glutamyltranspeptidase / glutathione hydrolase / leukotriene-C4 hydrolase: GGT1 (100386116), GGT5 (100386469).
* Taurine => Taurocholate. Choloyl-CoA + Taurine <=> CoA + Taurocholate (R03720, EC 2.3.1.65). Catalysed by bile acid-CoA:amino acid N-acyltransferase: 100394190, BAAT (100396712).
* 3-Sulfino-L-alanine => Hypotaurine. 3-Sulfino-L-alanine <=> Hypotaurine + CO2 (R02466, EC 4.1.1.15, 4.1.1.29). Catalysed by glutamate decarboxylase: GAD1, GAD2; sulfinoalanine decarboxylase / aspartate 1-decarboxylase: GADL1, CSAD.
* Hypotaurine => Taurine. Hypotaurine + NADPH + H+ + Oxygen <=> Taurine + NADP+ + H2O (R12959, EC 1.8.1.-). Catalysed by dimethylaniline monooxygenase (N-oxide forming) / hypotaurine monooxygenase: FMO4 (100408861), FMO1 (100409221), FMO2 (100409812), FMO3 (100410172), FMO5 (100406306).
* Cysteamine => Hypotaurine. Cysteamine + Oxygen <=> Hypotaurine (R02467, EC 1.13.11.19). Catalysed by cysteamine dioxygenase: ADO (100405905).

[Compounds on the reference map, across all species]
Pyruvate; Acetyl-CoA; L-Glutamate; 2-Oxoglutarate; Acetate; L-Alanine; Acetaldehyde; Sulfite; L-Cysteine; Acetyl phosphate; Taurine; L-Cysteate; Hypotaurine; Sulfoacetaldehyde; 3-Sulfino-L-alanine; Cysteamine; Taurocyamine; N-Phosphotaurocyamine; Taurocholate; 2-Hydroxyethanesulfonate; 5-L-Glutamyl-taurine; Aminoacetaldehyde; Sulfoacetate; Sulfoacetyl-CoA

[Related pathways]
* Cysteine and methionine metabolism; Glutathione metabolism; Pyruvate metabolism; Sulfur metabolism
